One subsystem of Hypericibacter-adhaerens (paromita98/RECONSTRUCTION-OF-GENOME-SCALE-METABOLIC-MODEL), a genome-scale metabolic model of Hypericibacter adhaerens: 14 reactions and 26 genes.

- H2O + NAD + p-Hydroxybenzaldehyde <-> 2 H+ + NADH + 4-Hydroxybenzoate in the cytosol. 4-hydroxybenzaldehyde:NAD+ oxidoreductase (EC 1.2.1.28), encoded by NZ_CP042582_1_1089426_1090826 or NZ_CP042582_1_1991509_1992978 or NZ_CP042582_1_2425901_2427379 or NZ_CP042582_1_2951459_2949939 or NZ_CP042582_1_2965602_2967047 or NZ_CP042582_1_3361467_3360052 or NZ_CP042582_1_4032008_4030560 or NZ_CP042582_1_4076537_4075089 or NZ_CP042582_1_5062158_5063603 or NZ_CP042582_1_5355824_5357293 or NZ_CP042582_1_714560_713142 or NZ_CP042582_1_716219_714801.
- NAD + Phenylcarbinol <-> H+ + NADH + Benzaldehyde in the cytosol. Aromatic alcohol:NAD+ oxidoreductase (EC 1.1.1.90), no gene assigned.
- H2O + NAD + Benzaldehyde <-> 2 H+ + NADH + Benzoate in the cytosol. Benzaldehyde:NAD+ oxidoreductase (EC 1.2.1.29), encoded by NZ_CP042582_1_1089414_1090832 or NZ_CP042582_1_1991509_1992978 or NZ_CP042582_1_2425892_2427355 or NZ_CP042582_1_2951513_2950020 or NZ_CP042582_1_2965782_2967065 or NZ_CP042582_1_3060313_3058838 or NZ_CP042582_1_3361461_3360064 or NZ_CP042582_1_4032008_4030560 or NZ_CP042582_1_4076537_4075089 or NZ_CP042582_1_4664084_4662636 or NZ_CP042582_1_5062143_5063585 or NZ_CP042582_1_5118414_5119880 or NZ_CP042582_1_5321976_5320555 or NZ_CP042582_1_5355824_5357293 or NZ_CP042582_1_714596_713151 or NZ_CP042582_1_716219_714801 or NZ_CP042582_1_722173_720722.
- H+ + NADH + Cyclohexanone <-> NAD + Hexalin in the cytosol. cyclohexanol:NAD+ oxidoreductase (EC 1.1.1.90), no gene assigned.
- NAD + 2-phenylethanol <-> H+ + NADH + alpha-Tolualdehyde in the cytosol. Phenylethylalcohol:NAD+ oxidoreductase (EC 1.1.1.1), encoded by NZ_CP042582_1_1403109_1404215.
- NAD + Tyrosol <-> H+ + NADH + 4-Hydroxyphenylacetaldehyde in the cytosol. 4-Hydroxyphenylethanol:NAD+ oxidoreductase (EC 1.1.1.1), encoded by NZ_CP042582_1_1403109_1404215.
- NAD + p-Cumic alcohol <-> H+ + NADH + Cuminaldehyde in the cytosol. p-Cumic alcohol:NAD+ oxidoreductase (EC 1.1.1.90), no gene assigned.
- NAD + 4-Tolylcarbinol <-> H+ + NADH + p-Tolualdehyde in the cytosol. 4-Methylbenzyl alcohol:NAD+ oxidoreductase (EC 1.1.1.90), no gene assigned.
- H2O + NADP + p-Tolualdehyde <-> 2 H+ + NADPH + Toluate in the cytosol. p-Methylbenzaldehyde:NADP+ oxidoreductase (EC 1.2.1.28), encoded by NZ_CP042582_1_1089426_1090826 or NZ_CP042582_1_1793928_1795355 or NZ_CP042582_1_1991509_1992978 or NZ_CP042582_1_2425901_2427379 or NZ_CP042582_1_2951459_2949939 or NZ_CP042582_1_2965602_2967047 or NZ_CP042582_1_4032008_4030560 or NZ_CP042582_1_5062158_5063603 or NZ_CP042582_1_5321976_5320555 or NZ_CP042582_1_722173_720722.
- NAD + 3-methylbenzylalcohol <-> H+ + NADH + m-Tolualdehyde in the cytosol. Benzyl alcohol dehydrogenase (EC 1.1.1.90), no gene assigned.
- H2O + NADP + m-Tolualdehyde <-> 2 H+ + NADPH + m-toluate in the cytosol. rxn03935 (EC 1.2.1.28), encoded by NZ_CP042582_1_1089426_1090826 or NZ_CP042582_1_1793928_1795355 or NZ_CP042582_1_1991509_1992978 or NZ_CP042582_1_2425901_2427379 or NZ_CP042582_1_2951459_2949939 or NZ_CP042582_1_2965602_2967047 or NZ_CP042582_1_4032008_4030560 or NZ_CP042582_1_5062158_5063603 or NZ_CP042582_1_5321976_5320555 or NZ_CP042582_1_722173_720722.
- NAD + 2-Methylbenzyl alcohol <-> H+ + NADH + o-Tolualdehyde in the cytosol. rxn03650 (EC 1.1.1.90), no gene assigned.
- H2O + NADP + o-Tolualdehyde <-> 2 H+ + NADPH + o-Toluate in the cytosol. rxn03934 (EC 1.2.1.28), encoded by NZ_CP042582_1_1089426_1090826 or NZ_CP042582_1_1793928_1795355 or NZ_CP042582_1_1991509_1992978 or NZ_CP042582_1_2425901_2427379 or NZ_CP042582_1_2951459_2949939 or NZ_CP042582_1_2965602_2967047 or NZ_CP042582_1_4032008_4030560 or NZ_CP042582_1_5062158_5063603 or NZ_CP042582_1_5321976_5320555 or NZ_CP042582_1_722173_720722.
- H2O + NAD + 3-Hydroxybenzaldehyde <-> 2 H+ + NADH + 3-Hydroxybenzoate in the cytosol. 3-hydroxybenzaldehyde:NAD+ oxidoreductase (EC 1.2.1.28), encoded by NZ_CP042582_1_1089426_1090826 or NZ_CP042582_1_1991509_1992978 or NZ_CP042582_1_2425901_2427379 or NZ_CP042582_1_2951459_2949939 or NZ_CP042582_1_2965602_2967047 or NZ_CP042582_1_3361467_3360052 or NZ_CP042582_1_4032008_4030560 or NZ_CP042582_1_4076537_4075089 or NZ_CP042582_1_5062158_5063603 or NZ_CP042582_1_5355824_5357293 or NZ_CP042582_1_714560_713142 or NZ_CP042582_1_716219_714801.

Genes: NZ_CP042582_1_1089426_1090826, NZ_CP042582_1_1991509_1992978, NZ_CP042582_1_2425901_2427379, NZ_CP042582_1_2951459_2949939, NZ_CP042582_1_2965602_2967047, NZ_CP042582_1_3361467_3360052, NZ_CP042582_1_4032008_4030560, NZ_CP042582_1_4076537_4075089, NZ_CP042582_1_5062158_5063603, NZ_CP042582_1_5355824_5357293, NZ_CP042582_1_714560_713142, NZ_CP042582_1_716219_714801, NZ_CP042582_1_1089414_1090832, NZ_CP042582_1_2425892_2427355, NZ_CP042582_1_2951513_2950020, NZ_CP042582_1_2965782_2967065, NZ_CP042582_1_3060313_3058838, NZ_CP042582_1_3361461_3360064, NZ_CP042582_1_4664084_4662636, NZ_CP042582_1_5062143_5063585, NZ_CP042582_1_5118414_5119880, NZ_CP042582_1_5321976_5320555, NZ_CP042582_1_714596_713151, NZ_CP042582_1_722173_720722, NZ_CP042582_1_1403109_1404215, NZ_CP042582_1_1793928_1795355

Subsystem: 3-chlorotoluene degradation II